Glyoxylate and dicarboxylate metabolism in Bacillus massiliglaciei
Subsystem of 1816693.3 (emmamglass/ProbioticsAndWomensHealth), a genome-scale metabolic model of Bacillus massiliglaciei. It holds 15 reactions and 36 genes.
The model file names no subsystems; reactions are grouped by the subsystem or pathway that their identifiers have in BiGG, VMH, KEGG or MetaCyc, so a group may be only a fragment of its pathway.
The model names genes by KEGG entries, such as rsa:RSal33209_0845. These are probably homologs, not this organism's own genes.

1. CAT (rxn31381_c), EC 1.11.1.21, 1.11.1.6
   2 H2O2 → O2 + 2 H2O  (cytosol)
   Genes: rsa:RSal33209_0845 or spor:SporoP33_08285 or bsj:UP17_24850 or bmur:ABE28_023615 or pasa:BAOM_4421 or pasa:BAOM_3343

2. Phosphoglycolate Phosphatase, Glyoxysomal (rxn35247_c), EC 3.1.3.18
   2-Phosphoglycolate + H2O → Glycolate + Phosphate  (cytosol)
   Genes: aae:aq_1342 or dmu:Desmu_0063 or tcb:TCARB_0604 or bagr:BA6348_01710 or ruk:A4V00_10210

3. Glyoxylate Reductase (Nadp+) (rxn32871_c), EC 1.1.1.26, 1.1.1.79
   NADP + Glycolate ⇌ NADPH + Glyoxalate + H+  (cytosol)
   Genes: arm:ART_1140 or pbut:DTO10_21965

4. 2-Keto-4-Hydroxyglutaric Aldolase (rxn18964_c), EC 4.1.3.16, 4.1.3.42
   4-Hydroxy-2-oxoglutarate ⇌ Pyruvate + Glyoxalate  (cytosol)
   Genes: bmq:BMQ_3633 or pbut:DTO10_00760

5. ICL (rxn38159_c), EC 4.1.3.1
   D-threo-Isocitric acid ⇌ Succinate + Glyoxalate  (cytosol)
   Genes: pbut:DTO10_05055

6. (S)-2-Hydroxy-Acid Oxidase (rxn34231_c), EC 1.1.3.15
   O2 + Glycolate → H2O2 + Glyoxalate  (cytosol)
   Genes: gtn:GTNG_0371 or bts:Btus_1991 or bson:S101395_04705

7. Oxalate Decarboxylase (rxn34248_c), EC 4.1.1.2
   Oxalate + H+ → CO2 + Formate  (cytosol)
   Genes: taa:NMY3_00117

8. Nad+ Oxidoreductase (rxn33328_c), EC 1.17.1.9, 1.2.1.2
   NAD + Formate → NADH + CO2  (cytosol)
   Genes: bsj:UP17_23400 or bon:A361_17915 or bmur:ABE28_002965

9. Formyltetrahydrofolate Hydrolase (rxn32194_c), EC 3.5.1.10
   H2O + 10-Formyltetrahydrofolate ⇌ Formate + H+ + Tetrahydrofolate  (cytosol)
   Genes: pasa:BAOM_4998

10. Aminomethyltransferase (rxn19763_c), EC 1.4.4.2, 1.8.1.4, 2.1.2.10
   NAD + Glycine + Tetrahydrofolate ⇌ NADH + CO2 + NH3 + 5-10-Methylenetetrahydrofolate  (cytosol)
   Genes: pasa:BAOM_3753 or bmur:ABE28_007160 or bthv:CQJ30_18995 or psyo:PB01_13985 or bmur:ABE28_015070 or pasa:BAOM_3752 or bmur:ABE28_014870

11. Hydroxypyruvate Aldose-Ketose-Isomerase (rxn01015_c), EC 5.3.1.22
   Hydroxypyruvate ⇌ Tartronate semialdehyde  (cytosol)
   Genes: pmq:PM3016_2579

12. tartrate dehydrogenase (rxn04143_c), EC 1.1.1.93
   Tartrate + NAD ⇌ Oxaloglycolate + NADH + H+  (cytosol)
   Genes: anx:ACH33_04670

13. meso-Tartaric acid:NAD+ oxidoreductase (rxn01847_c), EC 1.1.1.93
   meso-Tartrate + NAD ⇌ NADH + H+ + Oxaloglycolate  (cytosol)
   Genes: anx:ACH33_04670

14. (3R)-3-Hydroxybutanoyl-CoA hydro-lyase (rxn30763_c), EC 4.2.1.55
   (R)-3-Hydroxybutanoyl-CoA ⇌ H2O + Crotonyl-CoA  (cytosol)
   Genes: spae:E2C16_15565 or ggh:GHH_c22030

15. (2S)-ethylmalonyl-CoA epimerase (rxn16825_c), EC 5.1.99.1
   Ethylmalonyl-CoA ⇌ (2R)-ethylmalonyl-CoA  (cytosol)
   Genes: pbut:DTO10_02860